Organism: Lupinus angustifolius

Inferred computationally, by protein orthology, from the curated rice pathway; names of forms and residue numbers follow that pathway's proteins.

Steps (the source gives no order; links and order are inferred where one step's product is used by another):

(1) Synthesis of highly branched alpha-glucan
a 1,4-alpha-D-glucan => a 1,4-alpha-D-glucan
Compartment: plastid stroma
Catalysed by: BE, 1,4-alpha-glucan branching enzyme activity (EC 2.4.1.18)
Where:
  a 1,4-alpha-D-glucan = (1->4)-alpha-D-glucan
  BE = any of LOC109326585, Homologues of SBEIII
  Homologues of SBEIII = any of LOC109334440, LOC109348334
Leads to: step 4, step 2

(2) Synthesis of amylose
ADP-alpha-D-glucose + a 1,4-alpha-D-glucan => ADP + amylose
Compartment: plastid stroma
Catalysed by: Homologues of WAXY, alpha-1,4-glucan glucosyltransferase (NDP-glucose donor) activity (EC 2.4.1.242)
Where:
  ADP-alpha-D-glucose = ADP alpha-D-glucoside
  Homologues of WAXY = any of LOC109338471, LOC109331786, LOC109355844, LOC109335188
Leads to: step 3

(3) Conversion of amylose to amylopectin
amylose => amylopectin
Compartment: plastid stroma

(4) Synthesis of amylopectin
a 1,4-alpha-D-glucan => amylopectin
Compartment: plastid stroma
Catalysed by: LOC109360536, isoamylase activity (EC 3.2.1.68)

(5) Conversion of Rab5a:GDP into Rab5a:GTP
Rab5a:GDP [Golgi-associated vesicle] + GTP [cytosol] => Rab5a:GTP [Golgi-associated vesicle] + GDP [cytosol]
Activated by: GPA3-VPS9a complex [trans-Golgi network membrane]
Where:
  Rab5a:GDP = complex of Homologues of Rab5a, GDP
  Homologues of Rab5a = any of LOC109330310, LOC109341353, TanjilG_32619, LOC109360475, TanjilG_21270
  Rab5a:GTP = complex of Homologues of Rab5a, GTP
  GPA3-VPS9a complex = complex of LOC109336710, Ghost homologue of VPS9a
Leads to: step 6

(6) Physical interaction of GPA3 with Rab5a via VPS9a
GPA3-VPS9a complex [trans-Golgi network membrane] + Rab5a:GTP [Golgi-associated vesicle] => GPA3-VPS9a-Rab5a:GTP [Golgi-associated vesicle]
Where:
  GPA3-VPS9a-Rab5a:GTP = complex of GPA3-VPS9a complex, Rab5a:GTP

Participating genes (sub-pathways included) (41): LOC109326033, LOC109326585, LOC109327197, LOC109328141, LOC109330310, LOC109331758, LOC109331786, LOC109331993, LOC109334440, LOC109334889, LOC109335188, LOC109335607, LOC109335998, LOC109336343, LOC109336710, LOC109337789, LOC109337791, LOC109338471, LOC109339453, LOC109340715, LOC109340764, LOC109341159, LOC109341353, LOC109341403, LOC109341892, LOC109345334, LOC109345891, LOC109348334, LOC109349751, LOC109351496, LOC109352819, LOC109355464, LOC109355844, LOC109356852, LOC109357848, LOC109359881, LOC109360475, LOC109360536, TanjilG_19137, TanjilG_21270, TanjilG_32619

Name of the pathway: Regulatory network of nutrient accumulation
Plant Reactome R-LAN-9626305

Part of: Seed development
Child pathways:
- Starch biosynthesis